A KEGG organism pathway
Organism: Vogesella sp. XCS3 (Prokaryotes > Bacteria > Betaproteobacteria > Vogesella)
Projected from a reference pathway through KEGG orthologs, so not all of it need apply to this organism.
Only part of this genome's gene assignments is listed here.

[Genes]
* ligA (LCH97_10050): DNA ligase (NAD+) [K01972; EC 6.5.1.2]
* dnaB (LCH97_03915): replicative DNA helicase [K02314; EC 5.6.2.3]
* dnaB (LCH97_04380): replicative DNA helicase [K02314; EC 5.6.2.3]
* dnaB (LCH97_17820): replicative DNA helicase [K02314; EC 5.6.2.3]
* dnaG (LCH97_16400): DNA primase [K02316; EC 2.7.7.101]
* polA (LCH97_14705): DNA polymerase I [K02335; EC 2.7.7.7]
* dnaE (LCH97_06110): DNA polymerase III subunit alpha [K02337; EC 2.7.7.7]
* dnaN (LCH97_12250): DNA polymerase III subunit beta [K02338; EC 2.7.7.7]
* holA (LCH97_11900): DNA polymerase III subunit delta [K02340; EC 2.7.7.7]
* holB (LCH97_08960): DNA polymerase III subunit delta' [K02341; EC 2.7.7.7]
* LCH97_06690: 3'-5' exonuclease [K02342; EC 2.7.7.7]
* dnaX (LCH97_01235): DNA polymerase III subunit gamma/tau [K02343; EC 2.7.7.7]
* rnhA (LCH97_07300): ribonuclease HI [K03469; EC 3.1.26.4]
* rnhB (LCH97_04005): ribonuclease HII [K03470; EC 3.1.26.4]

This pathway is DNA replication - Vogesella sp. XCS3.
KEGG pathway vox03030
Class: Genetic Information Processing > Replication and repair
